A KEGG organism pathway
Organism: Paracoccus yeei (Prokaryotes > Bacteria > Alphaproteobacteria > Paracoccus)
The steps and any description are KEGG's general ones. This genome's genes are matched to them by orthology.

[Reactions]
epsilon-Caprolactone => 6-Hydroxyhexanoic acid. epsilon-Caprolactone + H2O <=> 6-Hydroxyhexanoic acid (R03751, EC 3.1.1.17). Catalysed by gluconolactonase: A6J80_00945.
Adipyl-CoA => 5-Carboxy-2-pentenoyl-CoA. Adipyl-CoA + FAD <=> 5-Carboxy-2-pentenoyl-CoA + FADH2 (R06943, EC 1.3.99.-). Catalysed by acyl-CoA dehydrogenase: A6J80_06125.
5-Carboxy-2-pentenoyl-CoA => (3S)-3-Hydroxyadipyl-CoA. 5-Carboxy-2-pentenoyl-CoA + H2O <=> (3S)-3-Hydroxyadipyl-CoA (R06942, EC 4.2.1.17). Catalysed by 3-hydroxyacyl-CoA dehydrogenase / enoyl-CoA hydratase / 3-hydroxybutyryl-CoA epimerase: A6J80_04900.
(3S)-3-Hydroxyadipyl-CoA => 3-Oxoadipyl-CoA. (3S)-3-Hydroxyadipyl-CoA + NAD+ <=> 3-Oxoadipyl-CoA + NADH + H+ (R06941, EC 1.1.1.35). Catalysed by 3-hydroxyacyl-CoA dehydrogenase / enoyl-CoA hydratase / 3-hydroxybutyryl-CoA epimerase: A6J80_04900.
Cyclohexane => Cyclohexanol. Cyclohexane + Oxygen + NADH + H+ <=> Cyclohexanol + NAD+ + H2O (R06945, EC 1.14.15.3). Catalysed by alkane 1-monooxygenase: A6J80_07425.

This pathway is Caprolactam degradation - Paracoccus yeei.
KEGG pathway pye00930
Class: Metabolism > Xenobiotics biodegradation and metabolism
